# Homologous recombination - Thermocoleostomius sinensis
KEGG pathway tsin03440
Organism: Thermocoleostomius sinensis (Prokaryotes > Bacteria > Cyanobacteriota > Thermocoleostomius)
Derived from the reference map by orthology, which does not show that the pathway is active here.
Class: Genetic Information Processing > Replication and repair

Homologous recombination (HR) is essential for the accurate repair of DNA double-strand breaks (DSBs), potentially lethal lesions. HR takes place in the late S-G2 phase of the cell cycle and involves the generation of a single-stranded region of DNA, followed by strand invasion, formation of a Holliday junction, DNA synthesis using the intact strand as a template, branch migration and resolution. It is investigated that RecA/Rad51 family proteins play a central role. The breast cancer susceptibility protein Brca2 and the RecQ helicase BLM (Bloom syndrome mutated) are tumor suppressors that maintain genome integrity, at least in part, through HR.

[Genes]
  recJ (OXH18_17505): single-stranded-DNA-specific exonuclease RecJ [K07462; EC 3.1.-.-]
  recJ (OXH18_05380): single-stranded-DNA-specific exonuclease RecJ [K07462; EC 3.1.-.-]
  OXH18_12535: single-stranded DNA-binding protein [K03111]
  OXH18_07230: single-stranded DNA-binding protein [K03111]
  recF (OXH18_20085): DNA replication/repair protein RecF [K03629]
  recO (OXH18_05305): DNA repair protein RecO [K03584]
  recR (OXH18_22050): recombination mediator RecR [K06187]
  recA (OXH18_06395): recombinase RecA [K03553]
  ruvA (OXH18_13510): Holliday junction branch migration protein RuvA [K03550]
  ruvB (OXH18_04330): Holliday junction branch migration DNA helicase RuvB [K03551; EC 5.6.2.4]
  OXH18_11840: crossover junction endodeoxyribonuclease RuvC [K01159; EC 3.1.21.10]
  recG (OXH18_00830): ATP-dependent DNA helicase RecG [K03655; EC 5.6.2.4]
  OXH18_02495: ATP-dependent RecD-like DNA helicase [K03581; EC 3.1.11.5]
  OXH18_16585: OB-fold nucleic acid binding domain-containing protein [K02337; EC 2.7.7.7]
  OXH18_16595: DNA polymerase III subunit alpha [K02337; EC 2.7.7.7]
  dnaN (OXH18_05520): DNA polymerase III subunit beta [K02338; EC 2.7.7.7]
  OXH18_22960: DNA polymerase III subunit gamma/tau [K02343; EC 2.7.7.7]
  holA (OXH18_10335): DNA polymerase III subunit delta [K02340; EC 2.7.7.7]
  holB (OXH18_02080): DNA polymerase III subunit delta' [K02341; EC 2.7.7.7]
  OXH18_15145: 3'-5' exonuclease [K02342; EC 2.7.7.7]
  priA (OXH18_06295): primosomal protein N' [K04066; EC 5.6.2.4]
